L-histidine degradation into L-glutamate in Thamnophis sirtalis

Class: Amino-acid degradation. Proteins placed by automatic annotation (unreviewed entries).

Sub-pathway: N-formimidoyl-L-glutamate from L-histidine
Step 2 of 3: urocanate hydratase (EC 4.2.1.49). Genes: UROC1 (A0A6I9X133)
  4-imidazolone-5-propanoate = trans-urocanate + H2O [RHEA:13101]

Not placed at a step:
Other members. Genes: FTCD (A0A6I9XUG8)
